EMBL GEMs Pantoea dispersa EGD AAK13: Transport, Outer Membrane Porin (part 1 of 2)
Organism: Pantoea dispersa EGD AAK13
262 reactions and 12 genes.
The model file names no subsystems; reactions are grouped by the subsystem or pathway that their identifiers have in BiGG, VMH, KEGG or MetaCyc, so a group may be only a fragment of its pathway.

1. (R)-Propane-1,2-diol transport via diffusion (extracellular to periplasm) (12PPDRtex)
   (R)-Propane-1,2-diol [extracellular space] ⇌ (R)-Propane-1,2-diol [periplasm]
   Genes: ompC or WP_021508329.1 or ompC

2. (S)-Propane-1,2-diol transport via diffusion (extracellular to periplasm) (12PPDStex)
   (S)-Propane-1,2-diol [extracellular space] ⇌ (S)-Propane-1,2-diol [periplasm]
   Genes: ompC or WP_021508329.1 or ompC

3. 23cAMP transport via diffusion (extracellular to periplasm) (23CAMPtex)
   2',3'-Cyclic AMP [extracellular space] ⇌ 2',3'-Cyclic AMP [periplasm]
   Genes: ompC or WP_021508329.1 or ompC

4. 23cCMP transport via diffusion (extracellular to periplasm) (23CCMPtex)
   2',3'-Cyclic CMP [extracellular space] ⇌ 2',3'-Cyclic CMP [periplasm]
   Genes: ompC or WP_021508329.1 or ompC

5. 23cGMP transport via diffusion (extracellular to periplasm) (23CGMPtex)
   2',3'-Cyclic GMP [extracellular space] ⇌ 2',3'-Cyclic GMP [periplasm]
   Genes: ompC or WP_021508329.1 or ompC

6. 23cUMP transport via diffusion (extracellular to periplasm) (23CUMPtex)
   2',3'-Cyclic UMP [extracellular space] ⇌ 2',3'-Cyclic UMP [periplasm]
   Genes: ompC or WP_021508329.1 or ompC

7. Meso-2,6-Diaminoheptanedioate transport via diffusion (extracellular to periplasm) (26DAHtex)
   Meso-2,6-Diaminoheptanedioate [extracellular space] ⇌ Meso-2,6-Diaminoheptanedioate [periplasm]
   Genes: ompC or WP_021508329.1 or ompC

8. Dihydroxyphenylacetaldehyde transport via diffusion (extracellular to periplasm) (34dhpactex)
   3,4-Dihydroxyphenylacetaldehyde [extracellular space] ⇌ 3,4-Dihydroxyphenylacetaldehyde [periplasm]
   Genes: ompC or WP_021508329.1 or ompC

9. 3AMP transport via diffusion (extracellular to periplasm) (3AMPtex)
   3'-AMP [extracellular space] ⇌ 3'-AMP [periplasm]
   Genes: ompC or WP_021508329.1 or ompC

10. 3CMP transport via diffusion (extracellular to periplasm) (3CMPtex)
   3'-cmp [extracellular space] ⇌ 3'-cmp [periplasm]
   Genes: ompC or WP_021508329.1 or ompC

11. 3GMP transport via diffusion (extracellular to periplasm) (3GMPtex)
   3'-GMP [extracellular space] ⇌ 3'-GMP [periplasm]
   Genes: ompC or WP_021508329.1 or ompC

12. 3 hydroxyphenylacetic acid transport via diffusion extracellular to periplasm (3hoxpactex)
   3 Hydroxyphenylacetic acid [extracellular space] ⇌ 3 Hydroxyphenylacetic acid [periplasm]
   Genes: WP_021506175.1 or WP_021506323.1 or mak or ompC or WP_021508329.1 or ompC

13. 3-hydroxypropionate transport via diffusion (extracellular to periplasm) (3HPPtex)
   3-Hydroxypropanoate [extracellular space] ⇌ 3-Hydroxypropanoate [periplasm]
   Genes: ompC or WP_021508329.1 or ompC

14. LalaDgluMdap (tripeptide) transport via diffusion (extracellular to periplasm) (3PEPTtex)
   L-alanine-D-glutamate-meso-2,6-diaminoheptanedioate [extracellular space] ⇌ L-alanine-D-glutamate-meso-2,6-diaminoheptanedioate [periplasm]
   Genes: ompC or WP_021508329.1 or ompC

15. 3UMP transport via diffusion (extracellular to periplasm) (3UMPtex)
   3'-UMP [extracellular space] ⇌ 3'-UMP [periplasm]
   Genes: ompC or WP_021508329.1 or ompC

16. 4-hydroxyphenylacetaldehyde transport via diffusion (extracellular to periplasm) (4HOXPACDtex)
   4-Hydroxyphenylacetaldehyde [extracellular space] ⇌ 4-Hydroxyphenylacetaldehyde [periplasm]
   Genes: ompC or WP_021508329.1 or ompC

17. LalaDgluMdapDala (pentapeptide) transport via diffusion (extracellular to periplasm) (4PEPTtex)
   L-alanine-D-glutamate-meso-2,6-diaminoheptanedioate-D-alanine [extracellular space] ⇌ L-alanine-D-glutamate-meso-2,6-diaminoheptanedioate-D-alanine [periplasm]
   Genes: ompC or WP_021508329.1 or ompC

18. 5-Dehydro-D-gluconate transport via diffusion (extracellular to periplasm) (5DGLCNtex)
   5-Dehydro-D-gluconate [extracellular space] ⇌ 5-Dehydro-D-gluconate [periplasm]
   Genes: ompC or WP_021508329.1 or ompC

19. 5-Methylthio-D-ribose transport via proton diffusion (extracellular to periplasm) (5MTRtex)
   5-Methylthio-D-ribose [extracellular space] ⇌ 5-Methylthio-D-ribose [periplasm]
   Genes: ompC or WP_021508329.1 or ompC

20. 4-aminobutyrate transport via diffusion (extracellular to periplasm) (ABUTtex)
   4-Aminobutanoate [extracellular space] ⇌ 4-Aminobutanoate [periplasm]
   Genes: ompC or WP_021508329.1 or ompC

21. Acetoacetate transport via diffusion (extracellular to periplasm) (ACACtex)
   Acetoacetate [extracellular space] ⇌ Acetoacetate [periplasm]
   Genes: ompC or WP_021508329.1 or ompC

22. Acetaldehyde transport via diffusion (extracellular to periplasm) (ACALDtex)
   Acetaldehyde [extracellular space] ⇌ Acetaldehyde [periplasm]
   Genes: ompC or WP_021508329.1 or ompC

23. N-acetyl-D-galactosamine 1-phosphate transport via diffusion (extracellular to periplasm) (ACGAL1Ptex)
   N-Acetyl-D-galactosamine 1-phosphate [extracellular space] ⇌ N-Acetyl-D-galactosamine 1-phosphate [periplasm]
   Genes: ompC or WP_021508329.1 or ompC

24. N-acetyl-D-galactosamine transport via diffusion (extracellular to periplasm) (ACGALtex)
   N-Acetyl-D-galactosamine [extracellular space] ⇌ N-Acetyl-D-galactosamine [periplasm]
   Genes: ompC or WP_021508329.1 or ompC

25. N-acetyl-D-glucosamine 1-phosphate transport via diffusion (extracellular to periplasm) (ACGAM1Ptex)
   N-Acetyl-D-glucosamine 1-phosphate [extracellular space] ⇌ N-Acetyl-D-glucosamine 1-phosphate [periplasm]
   Genes: ompC or WP_021508329.1 or ompC

26. N-Acetyl-D-glucosamine transport via diffusion (extracellular to periplasm) (ACGAtex)
   N-Acetyl-D-glucosamine [extracellular space] ⇌ N-Acetyl-D-glucosamine [periplasm]
   Genes: ompC or WP_021508329.1 or ompC

27. N-acetyl-D-mannosamine transport via diffusion (extracellular to periplasm) (ACMANAtex)
   N-Acetyl-D-mannosamine [extracellular space] ⇌ N-Acetyl-D-mannosamine [periplasm]
   Genes: ompC or WP_021508329.1 or ompC

28. N-acetylmuramate transport via diffusion (extracellular to periplasm) (ACMUMtex)
   N-Acetylmuramate [extracellular space] → N-Acetylmuramate [periplasm]
   Genes: ompC or WP_021508329.1 or ompC

29. O-Acetyl-L-serine transport via diffusion (extracellular to periplasm) (ACSERtex)
   O-Acetyl-L-serine [extracellular space] ⇌ O-Acetyl-L-serine [periplasm]
   Genes: ompC or WP_021508329.1 or ompC

30. Acetate transport via diffusion (extracellular to periplasm) (ACtex)
   Acetate [extracellular space] ⇌ Acetate [periplasm]
   Genes: K7H94_RS00150 or ompC or WP_021508329.1 or WP_021509523.1 or ompC

31. Adenine transport via diffusion (extracellular to periplasm) (ADEtex)
   Adenine [extracellular space] ⇌ Adenine [periplasm]
   Genes: ompC or WP_021508329.1 or ompC

32. Agmatine transport via diffusion (extracellular to periplasm) (AGMtex)
   Agmatine [extracellular space] ⇌ Agmatine [periplasm]
   Genes: ompC or WP_021508329.1 or ompC

33. Alpha-ketoglutarate transport via diffusion (extracellular to periplasm) (AKGtex)
   2-Oxoglutarate [extracellular space] ⇌ 2-Oxoglutarate [periplasm]
   Genes: ompC or WP_021508329.1 or ompC

34. D-alanyl-D-alanine (DalaDala) transport via diffusion (extracellular to periplasm) (ALAALAtex)
   D-Alanyl-D-alanine [extracellular space] ⇌ D-Alanyl-D-alanine [periplasm]
   Genes: ompC or WP_021508329.1 or ompC

35. L-alanine transport via diffusion (extracellular to periplasm) (ALAtex)
   L-Alanine [extracellular space] ⇌ L-Alanine [periplasm]
   Genes: ompC or WP_021508329.1 or ompC

36. Allose transport via diffusion (extracellular to periplasm) (ALLtex)
   D-Allose [extracellular space] ⇌ D-Allose [periplasm]
   Genes: ompC or WP_021508329.1 or ompC

37. Allantoin transport via diffusion (extracellular to periplasm) (ALLTNtex)
   Allantoin [extracellular space] ⇌ Allantoin [periplasm]
   Genes: ompC or WP_021508329.1 or ompC

38. AMP transport via diffusion (extracellular to periplasm) (AMPtex)
   AMP [extracellular space] ⇌ AMP [periplasm]
   Genes: ompC or WP_021508329.1 or ompC

39. GlcNAc-anhMurNAc transport via diffusion (extracellular to periplasm) (ANHGMtex)
   N-Acetyl-D-glucosamine(anhydrous)N-Acetylmuramic acid [extracellular space] ⇌ N-Acetyl-D-glucosamine(anhydrous)N-Acetylmuramic acid [periplasm]
   Genes: ompC or WP_021508329.1 or ompC

40. L-arabinose transport via diffusion (extracellular to periplasm) (ARBtex)
   L-Arabinose [extracellular space] ⇌ L-Arabinose [periplasm]
   Genes: ompC or WP_021508329.1 or ompC

41. Arbutin transport via diffusion (extracellular to periplasm) (ARBTtex)
   Arbutin [extracellular space] → Arbutin [periplasm]
   Genes: ompC or WP_021508329.1 or ompC

42. L-arginine transport via diffusion (extracellular to periplasm) (ARGtex)
   L-Arginine [extracellular space] ⇌ L-Arginine [periplasm]
   Genes: ompC or WP_021508329.1 or ompC

43. L-asparagine transport via diffusion (extracellular to periplasm) (ASNtex)
   L-Asparagine [extracellular space] ⇌ L-Asparagine [periplasm]
   Genes: ompC or WP_021508329.1 or ompC

44. Arsenite transport via diffusion (extracellular to periplasm) (ASO3tex)
   Arsenite [extracellular space] ⇌ Arsenite [periplasm]
   Genes: ompC or WP_021508329.1 or ompC

45. L-aspartate transport via diffusion (extracellular to periplasm) (ASPtex)
   L-Aspartate [extracellular space] ⇌ L-Aspartate [periplasm]
   Genes: ompC or WP_021508329.1 or ompC

46. Beta-alanine transport via diffusion (extracellular to periplasm) (BALAtex)
   Beta-Alanine [extracellular space] ⇌ Beta-Alanine [periplasm]
   Genes: ompC or WP_021508329.1 or ompC

47. Butanesulfonate transport via diffusion (extracellular to periplasm) (BUTSO3tex)
   Butanesulfonate [extracellular space] ⇌ Butanesulfonate [periplasm]
   Genes: K7H94_RS00150 or ompC or WP_021508329.1 or WP_021509523.1 or ompC

48. Butyrate transport via diffusion (extracellular to periplasm) (BUTtex)
   Butyrate (n-C4:0) [extracellular space] ⇌ Butyrate (n-C4:0) [periplasm]
   Genes: K7H94_RS00150 or ompC or WP_021508329.1 or WP_021509523.1 or ompC

49. Calcium (Ca+2) transport via diffusion (extracellular to periplasm) (CA2tex), EC 3.6.3.8
   Calcium [extracellular space] ⇌ Calcium [periplasm]
   Genes: K7H94_RS00150 or ompC or WP_021508329.1 or WP_021509523.1 or ompC

50. Cadmium (Cd+2) transport via diffusion (extracellular to periplasm) (CD2tex)
   Cadmium [extracellular space] ⇌ Cadmium [periplasm]
   Genes: K7H94_RS00150 or ompC or WP_021508329.1 or WP_021509523.1 or ompC

51. L-Cysteinylglycine transport via diffusion (extracellular to periplasm) (CGLYtex)
   Cys-Gly [extracellular space] ⇌ Cys-Gly [periplasm]
   Genes: ompC or WP_021508329.1 or ompC

52. Choline transport via diffusion (extracellular to periplasm) (CHLtex)
   Choline [extracellular space] ⇌ Choline [periplasm]
   Genes: ompC or WP_021508329.1 or ompC

53. Chitobiose transport via diffusion (extracellular to periplasm) (CHTBStex)
   N,N'-diacetylchitobiose [extracellular space] ⇌ N,N'-diacetylchitobiose [periplasm]
   Genes: ompC or WP_021508329.1 or ompC

54. Citrate transport via diffusion (extracellular to periplasm) (CITtex)
   Citrate [extracellular space] ⇌ Citrate [periplasm]
   Genes: ompC or WP_021508329.1 or ompC

55. Cellobiose transport transport via diffusion extracellular to periplasm (CLBtex)
   Cellobiose [extracellular space] ⇌ Cellobiose [periplasm]
   Genes: WP_021506175.1 or WP_021506323.1 or mak or ompC or WP_021508329.1 or ompC

56. Cellobiose transport via permease (CLBtpp)
   Cellobiose [periplasm] → Cellobiose [cytosol]

57. Chloride (Cl-1) transport via diffusion (extracellular to periplasm) (CLtex)
   Chloride [extracellular space] ⇌ Chloride [periplasm]
   Genes: K7H94_RS00150 or ompC or WP_021508329.1 or WP_021509523.1 or ompC

58. CMP transport via diffusion (extracellular to periplasm) (CMPtex)
   CMP [extracellular space] ⇌ CMP [periplasm]
   Genes: ompC or WP_021508329.1 or ompC

59. Chloramphenicol transport via diffusion (extracellular to periplasm) (CMtex)
   Chloramphenicol [extracellular space] ⇌ Chloramphenicol [periplasm]
   Genes: ompC or WP_021508329.1 or ompC

60. CO2 transport via diffusion (extracellular to periplasm) (CO2tex)
   CO2 [extracellular space] ⇌ CO2 [periplasm]
   Genes: K7H94_RS00150 or ompC or WP_021508329.1 or WP_021509523.1 or ompC

61. Cobalt (Co+2) transport via diffusion (extracellular to periplasm) (COBALT2tex)
   Co2+ [extracellular space] ⇌ Co2+ [periplasm]
   Genes: K7H94_RS00150 or ompC or WP_021508329.1 or WP_021509523.1 or ompC

62. L-carnitine transport via diffusion (extracellular to periplasm) (CRNtex)
   L-Carnitine [extracellular space] ⇌ L-Carnitine [periplasm]
   Genes: ompC or WP_021508329.1 or ompC

63. Cytosine transport via diffusion (extracellular to periplasm) (CSNtex)
   Cytosine [extracellular space] ⇌ Cytosine [periplasm]
   Genes: ompC or WP_021508329.1 or ompC

64. Copper (Cu+2) transport via diffusion (extracellular to periplasm) (CU2tex)
   Cu2+ [extracellular space] ⇌ Cu2+ [periplasm]
   Genes: K7H94_RS00150 or ompC or WP_021508329.1 or WP_021509523.1 or ompC

65. Copper (Cu+1) transport via diffusion (extracellular to periplasm) (CUtex)
   Cu+ [extracellular space] ⇌ Cu+ [periplasm]
   Genes: K7H94_RS00150 or ompC or WP_021508329.1 or WP_021509523.1 or ompC

66. Cyanide transport via diffusion (extracellular to periplasm) (CYANtex)
   Hydrogen cyanide [extracellular space] ⇌ Hydrogen cyanide [periplasm]
   Genes: ompC or WP_021508329.1 or ompC

67. Cyanate transport via diffusion (extracellular to periplasm) (CYNTtex)
   Cyanate [extracellular space] ⇌ Cyanate [periplasm]
   Genes: ompC or WP_021508329.1 or ompC

68. D-cysteine transport via diffusion (extracellular to periplasm) (CYSDtex)
   D-Cysteine [extracellular space] ⇌ D-Cysteine [periplasm]
   Genes: ompC or WP_021508329.1 or ompC

69. L-cysteine transport via diffusion (extracellular to periplasm) (CYStex)
   L-Cysteine [extracellular space] ⇌ L-Cysteine [periplasm]
   Genes: ompC or WP_021508329.1 or ompC

70. Cytidine transport via diffusion (extracellular to periplasm) (CYTDtex)
   Cytidine [extracellular space] ⇌ Cytidine [periplasm]
   Genes: ompC or WP_021508329.1 or ompC

71. D-Alanine transport via diffusion (extracellular to periplasm) (DALAtex)
   D-Alanine [extracellular space] ⇌ D-Alanine [periplasm]
   Genes: ompC or WP_021508329.1 or ompC

72. DAMP transport via diffusion (extracellular to periplasm) (DAMPtex)
   DAMP [extracellular space] ⇌ DAMP [periplasm]
   Genes: ompC or WP_021508329.1 or ompC

73. 1,5-Diaminopentane transport via diffusion (extracellular to periplasm) (DAPtex)
   1,5-Diaminopentane [extracellular space] ⇌ 1,5-Diaminopentane [periplasm]
   Genes: ompC or WP_021508329.1 or ompC

74. D-arabinose transport via diffusion (extracellular to periplasm) (DARBtex)
   D Arabinose [extracellular space] ⇌ D Arabinose [periplasm]
   Genes: WP_021506175.1 or WP_021506323.1 or mak or ompC or WP_021508329.1 or ompC

75. Decanoate transport via diffusion (extracellular to periplasm) (DCAtex)
   Decanoate (n-C10:0) [extracellular space] ⇌ Decanoate (n-C10:0) [periplasm]
   Genes: ompC or WP_021508329.1 or ompC

76. DCMP transport via diffusion (extracellular to periplasm) (DCMPtex)
   DCMP [extracellular space] ⇌ DCMP [periplasm]
   Genes: ompC or WP_021508329.1 or ompC

77. 2-dehydro-3-deoxy-D-gluconate transport via diffusion (extracellular to periplasm) (DDGLCNtex)
   2-Dehydro-3-deoxy-D-gluconate [extracellular space] ⇌ 2-Dehydro-3-deoxy-D-gluconate [periplasm]
   Genes: ompC or WP_021508329.1 or ompC

78. DGMP transport via diffusion (extracellular to periplasm) (DGMPtex)
   DGMP [extracellular space] ⇌ DGMP [periplasm]
   Genes: ompC or WP_021508329.1 or ompC

79. Deoxyguanosine transport via diffusion (extracellular to periplasm) (DGSNtex)
   Deoxyguanosine [extracellular space] ⇌ Deoxyguanosine [periplasm]
   Genes: ompC or WP_021508329.1 or ompC

80. Dihydroxyacetone transport via diffusion (extracellular to periplasm) (DHAtex)
   Dihydroxyacetone [extracellular space] ⇌ Dihydroxyacetone [periplasm]
   Genes: ompC or WP_021508329.1 or ompC

81. DIMP transport via diffusion (extracellular to periplasm) (DIMPtex)
   DIMP [extracellular space] ⇌ DIMP [periplasm]
   Genes: ompC or WP_021508329.1 or ompC

82. Deoxyinosine transport via diffusion (extracellular to periplasm) (DINStex)
   Deoxyinosine [extracellular space] ⇌ Deoxyinosine [periplasm]
   Genes: ompC or WP_021508329.1 or ompC

83. D-lactate transport via diffusion (extracellular to periplasm) (D_LACtex)
   D-Lactate [extracellular space] ⇌ D-Lactate [periplasm]
   Genes: ompC or WP_021508329.1 or ompC

84. Dimethyl sulfoxide transport via diffusion (extracellular to periplasm) (DMSOtex)
   Dimethyl sulfoxide [extracellular space] ⇌ Dimethyl sulfoxide [periplasm]
   Genes: ompC or WP_021508329.1 or ompC

85. Dimethyl sulfide transport via diffusion (extracellular to periplasm) (DMStex)
   Dimethyl sulfide [extracellular space] ⇌ Dimethyl sulfide [periplasm]
   Genes: ompC or WP_021508329.1 or ompC

86. Dopamine transport via diffusion (extracellular to periplasm) (DOPAtex)
   Dopamine [extracellular space] ⇌ Dopamine [periplasm]
   Genes: ompC or WP_021508329.1 or ompC

87. Doxorubicin transport via diffusion (extracellular to periplasm) (DOXRBCNtex)
   Doxorubicin [extracellular space] ⇌ Doxorubicin [periplasm]
   Genes: ompC or WP_021508329.1 or ompC

88. D-serine transport via diffusion (extracellular to periplasm) (DSERtex)
   D-Serine [extracellular space] ⇌ D-Serine [periplasm]
   Genes: ompC or WP_021508329.1 or ompC

89. DTMP transport via diffusion (extracellular to periplasm) (DTMPtex)
   DTMP [extracellular space] ⇌ DTMP [periplasm]
   Genes: ompC or WP_021508329.1 or ompC

90. DUMP transport via diffusion (extracellular to periplasm) (DUMPtex)
   DUMP [extracellular space] ⇌ DUMP [periplasm]
   Genes: ompC or WP_021508329.1 or ompC

91. Ethanolamine transport via diffusion (extracellular) (ETHAtex)
   Ethanolamine [extracellular space] ⇌ Ethanolamine [periplasm]
   Genes: ompC or WP_021508329.1 or ompC

92. Ethanesulfonate transport via diffusion (extracellular to periplasm) (ETHSO3tex)
   Ethanesulfonate [extracellular space] ⇌ Ethanesulfonate [periplasm]
   Genes: K7H94_RS00150 or ompC or WP_021508329.1 or WP_021509523.1 or ompC

93. Ethanol transport via diffusion (extracellular to periplasm) (ETOHtex)
   Ethanol [extracellular space] ⇌ Ethanol [periplasm]
   Genes: K7H94_RS00150 or ompC or WP_021508329.1 or WP_021509523.1 or ompC

94. Fructose 6-phosphate transport via diffusion (extracellular to periplasm) (F6Ptex)
   D-Fructose 6-phosphate [extracellular space] ⇌ D-Fructose 6-phosphate [periplasm]
   Genes: ompC or WP_021508329.1 or ompC

95. Formaldehyde transport via diffusion (extracellular to periplasm) (FALDtex)
   Formaldehyde [extracellular space] ⇌ Formaldehyde [periplasm]
   Genes: ompC or WP_021508329.1 or ompC

96. Iron (II) transport via diffusion (extracellular to periplasm) (FE2tex)
   Fe2+ [extracellular space] ⇌ Fe2+ [periplasm]
   Genes: K7H94_RS00150 or ompC or WP_021508329.1 or WP_021509523.1 or ompC

97. Iron (III) transport via diffusion (extracellular to periplasm) (FE3tex)
   Fe3+ [extracellular space] ⇌ Fe3+ [periplasm]
   Genes: K7H94_RS00150 or ompC or WP_021508329.1 or WP_021509523.1 or ompC

98. Formamide transport via diffusion extracellular to periplasm (FOAMtex)
   Formamide [extracellular space] ⇌ Formamide [periplasm]
   Genes: WP_021506323.1 or mak or ompC or WP_021508329.1 or ompC

99. Formate transport via diffusion (extracellular to periplasm) (FORtex)
   Formate [extracellular space] ⇌ Formate [periplasm]
   Genes: K7H94_RS00150 or ompC or WP_021508329.1 or WP_021509523.1 or ompC

100. D-fructose transport via diffusion (extracellular to periplasm) (FRUtex)
   D-Fructose [extracellular space] ⇌ D-Fructose [periplasm]
   Genes: ompC or WP_021508329.1 or ompC

101. D-fructuronate transport via diffusion (extracellular) (FRUURtex)
   D-Fructuronate [extracellular space] ⇌ D-Fructuronate [periplasm]
   Genes: ompC or WP_021508329.1 or ompC

102. L-fucose transport via diffusion (extracellular to periplasm) (FUCtex)
   L-Fucose [extracellular space] ⇌ L-Fucose [periplasm]
   Genes: ompC or WP_021508329.1 or ompC

103. Fumarate transport via diffusion (extracellular to periplasm) (FUMtex)
   Fumarate [extracellular space] ⇌ Fumarate [periplasm]
   Genes: ompC or WP_021508329.1 or ompC

104. Fusidic acid transport via diffusion (extracellular to periplasm) (FUSAtex)
   Fusidic acid [extracellular space] ⇌ Fusidic acid [periplasm]
   Genes: ompC or WP_021508329.1 or ompC

105. D-glucose 1-phosphate transport via diffusion (G1Ptex)
   D-Glucose 1-phosphate [extracellular space] ⇌ D-Glucose 1-phosphate [periplasm]
   Genes: ompC or WP_021508329.1 or ompC

106. Glycero-3-phosphocholine transport via diffusion (extracellular to periplasm) (G3PCtex)
   Sn-Glycero-3-phosphocholine [extracellular space] ⇌ Sn-Glycero-3-phosphocholine [periplasm]
   Genes: ompC or WP_021508329.1 or ompC

107. Glycero-3-phosphoethanolamine transport via diffusion (extracellular to periplasm) (G3PEtex)
   Sn-Glycero-3-phosphoethanolamine [extracellular space] ⇌ Sn-Glycero-3-phosphoethanolamine [periplasm]
   Genes: ompC or WP_021508329.1 or ompC

108. Glycerophoglycerol transport via diffusion (extracellular to periplasm) (G3PGtex)
   Glycerophosphoglycerol [extracellular space] ⇌ Glycerophosphoglycerol [periplasm]
   Genes: ompC or WP_021508329.1 or ompC

109. Glycero-3-phospho-1-inositol transport via diffusion (extracellular to periplasm) (G3PItex)
   Sn-Glycero-3-phospho-1-inositol [extracellular space] ⇌ Sn-Glycero-3-phospho-1-inositol [periplasm]
   Genes: ompC or WP_021508329.1 or ompC

110. Glycerophosphserine transport via diffusion (extracellular to periplasm) (G3PStex)
   Glycerophosphoserine [extracellular space] ⇌ Glycerophosphoserine [periplasm]
   Genes: ompC or WP_021508329.1 or ompC

111. Glucose 6-phosphate transport via diffusion (extracellular to periplasm) (G6Ptex)
   D-Glucose 6-phosphate [extracellular space] ⇌ D-Glucose 6-phosphate [periplasm]
   Genes: ompC or WP_021508329.1 or ompC

112. D-galactose 1-phosphate transport via diffusion (extracellular to periplasm) (GAL1Ptex)
   Alpha-D-Galactose 1-phosphate [extracellular space] ⇌ Alpha-D-Galactose 1-phosphate [periplasm]
   Genes: ompC or WP_021508329.1 or ompC

113. Beta D-galactose transport via diffusion (extracellular to periplasm) (GALBDtex)
   Beta D-Galactose [extracellular space] ⇌ Beta D-Galactose [periplasm]
   Genes: ompC or WP_021508329.1 or ompC

114. L-galactonate transport via diffusion (extracellular to periplasm) (GALCTNLtex)
   L-Galactonate [extracellular space] ⇌ L-Galactonate [periplasm]
   Genes: ompC or WP_021508329.1 or ompC

115. D-galactonate transport via diffusion (extracellular to periplasm) (GALCTNtex)
   D-Galactonate [extracellular space] ⇌ D-Galactonate [periplasm]
   Genes: ompC or WP_021508329.1 or ompC

116. D-galactarte transport via diffusion (extracellular to periplasm) (GALCTtex)
   D-Galactarate [extracellular space] ⇌ D-Galactarate [periplasm]
   Genes: ompC or WP_021508329.1 or ompC

117. D-galactose transport via diffusion (extracellular to periplasm) (GALtex)
   D-Galactose [extracellular space] ⇌ D-Galactose [periplasm]
   Genes: ompC or WP_021508329.1 or ompC

118. Galactitol transport via diffusion (extracellular to periplasm) (GALTtex)
   Galactitol [extracellular space] ⇌ Galactitol [periplasm]
   Genes: ompC or WP_021508329.1 or ompC

119. D-galacturonate transport via diffusion (extracellular to periplasm) (GALURtex)
   D-Galacturonate [extracellular space] ⇌ D-Galacturonate [periplasm]
   Genes: K7H94_RS00150 or ompC or WP_021508329.1 or WP_021509523.1 or ompC

120. D-glucosamine 6-phosphate transport via diffusion (extracellular to periplasm) (GAMAN6Ptex)
   D-Glucosamine 6-phosphate [extracellular space] ⇌ D-Glucosamine 6-phosphate [periplasm]
   Genes: ompC or WP_021508329.1 or ompC

121. D-glucosamine transport via diffusion (extracellular to periplasm) (GAMtex)
   D-Glucosamine [extracellular space] ⇌ D-Glucosamine [periplasm]
   Genes: ompC or WP_021508329.1 or ompC

122. GDP transport via diffusion (extracellular to periplasm) (GDPtex)
   GDP [extracellular space] ⇌ GDP [periplasm]
   Genes: ompC or WP_021508329.1 or ompC

123. D-gluconate transport via diffusion (extracellular to periplasm) (GLCNtex)
   D-Gluconate [extracellular space] ⇌ D-Gluconate [periplasm]
   Genes: ompC or WP_021508329.1 or ompC

124. D-glucarate transport via diffusion (extracellular to periplasm) (GLCRtex)
   D-Glucarate [extracellular space] ⇌ D-Glucarate [periplasm]
   Genes: ompC or WP_021508329.1 or ompC

125. Glucose transport via diffusion (extracellular to periplasm) (GLCtex)
   D-Glucose [extracellular space] ⇌ D-Glucose [periplasm]
   Genes: ompC or WP_021508329.1 or K7H94_RS06845 or WP_021509418.1 or ompC

126. D-glucuronate 1-phosphate transport via diffusion (extracellular to periplasm) (GLCUR1Ptex)
   D-Glucuronate 1-phosphate [extracellular space] ⇌ D-Glucuronate 1-phosphate [periplasm]
   Genes: ompC or WP_021508329.1 or ompC

127. D-glucuronat transport via diffusion (extracellular to periplasm) (GLCURtex)
   D-Glucuronate [extracellular space] ⇌ D-Glucuronate [periplasm]
   Genes: K7H94_RS00150 or ompC or WP_021508329.1 or WP_021509523.1 or ompC

128. L-glutamine transport via diffusion (extracellular to periplasm) (GLNtex)
   L-Glutamine [extracellular space] ⇌ L-Glutamine [periplasm]
   Genes: ompC or WP_021508329.1 or ompC

129. L-glutamate transport via diffusion (extracellular to periplasm) (GLUtex)
   L-Glutamate [extracellular space] ⇌ L-Glutamate [periplasm]
   Genes: ompC or WP_021508329.1 or ompC

130. Glyceraldehyde transport via diffusion (extracellular to periplasm) (GLYALDtex)
   D-Glyceraldehyde [extracellular space] ⇌ D-Glyceraldehyde [periplasm]
   Genes: ompC or WP_021508329.1 or ompC